Predicted complex NUDT9-SLC2A2-ST3GAL2
Organism: Homo sapiens
Complex Portal accession: CPX-21566

Components:
1. SLC2A2 (Solute carrier family 2, facilitated glucose transporter member 2, UniProt P11168)
2. ST3GAL2 (CMP-N-acetylneuraminate-beta-galactosamide-alpha-2,3-sialyltransferase 2, UniProt Q16842)
3. NUDT9 (ADP-ribose pyrophosphatase, UniProt Q9BW91)

hu.MAP: huMAP3_14349.1
Evidence: machine learning method evidence used in automatic assertion (ECO:0008004)